Organism: Zea mays
Source: MapMan bin assignment (PLAZA 5.0)

Glycinebetaine biosynthesis (4):
AMADH1A LOC541949 LOC606443 LOC778432

MapMan bin: Secondary metabolism > betaines
Identifier: 9.3
Parent bin: Secondary metabolism
Child terms with annotated genes: Secondary metabolism > betaines > glycinebetaine biosynthesis (4)
